Ribosome 50S subunit in Geosporobacter ferrireducens IRF9

Genome GCF_001750685.1 (Clostridia); 33 of 33 orthologous groups present.

- RplA, Ribosomal protein L1 (COG0081): Gferi_RS17330 (WP_069978684.1, 232 aa)
- RplB, Ribosomal protein L2 (COG0090): Gferi_RS17410 (WP_069978718.1, 277 aa)
- RplC, Ribosomal protein L3 (COG0087): Gferi_RS17395 (WP_069978705.1, 209 aa)
- RplD, Ribosomal protein L4 (COG0088): Gferi_RS17400 (WP_069978707.1, 207 aa)
- RplE, Ribosomal protein L5 (COG0094): Gferi_RS17455 (WP_069981494.1, 163 aa)
- RplF, Ribosomal protein L6P/L9E (COG0097): Gferi_RS17470 (WP_069978741.1, 180 aa)
- RplI, Ribosomal protein L9 (COG0359): Gferi_RS13680 (WP_069977379.1, 148 aa)
- RplJ, Ribosomal protein L10 (COG0244): Gferi_RS17335 (WP_069978686.1, 166 aa)
- RplK, Ribosomal protein L11 (COG0080): Gferi_RS17325 (WP_069978682.1, 141 aa)
- RplL, Ribosomal protein L7/L12 (COG0222): Gferi_RS17340 (WP_069978688.1, 122 aa)
- RplM, Ribosomal protein L13 (COG0102): Gferi_RS17570 (WP_069978781.1, 142 aa)
- RplN, Ribosomal protein L14 (COG0093): Gferi_RS17445 (WP_069978732.1, 122 aa)
- RplO, Ribosomal protein L15 (COG0200): Gferi_RS17490 (WP_069978752.1, 146 aa)
- RplP, Ribosomal protein L16/L10AE (COG0197): Gferi_RS17430 (WP_069978726.1, 147 aa)
- RplQ, Ribosomal protein L17 (COG0203): Gferi_RS17545 (WP_069978773.1, 113 aa)
- RplR, Ribosomal protein L18 (COG0256): Gferi_RS17475 (WP_083273617.1, 122 aa)
- RplS, Ribosomal protein L19 (COG0335): Gferi_RS01500 (WP_069973935.1, 115 aa)
- RplT, Ribosomal protein L20 (COG0292): Gferi_RS04085 (WP_069974376.1, 119 aa)
- RplU, Ribosomal protein L21 (COG0261): Gferi_RS26355 (WP_069981076.1, 103 aa)
- RplV, Ribosomal protein L22 (COG0091): Gferi_RS17420 (WP_069978722.1, 111 aa)
- RplW, Ribosomal protein L23 (COG0089): Gferi_RS17405 (WP_069978716.1, 96 aa)
- RplX, Ribosomal protein L24 (COG0198): Gferi_RS17450 (WP_069978734.1, 103 aa)
- RplY, Ribosomal protein L25 (general stress protein Ctc) (COG1825): Gferi_RS12250 (WP_069976908.1, 205 aa), Gferi_RS12255 (WP_069976914.1, 203 aa)
- RpmA, Ribosomal protein L27 (COG0211): Gferi_RS26365 (WP_069981078.1, 100 aa)
- RpmB, Ribosomal protein L28 (COG0227): Gferi_RS01660 (WP_069973962.1, 63 aa)
- RpmC, Ribosomal protein L29 (COG0255): Gferi_RS17435 (WP_069978727.1, 67 aa)
- RpmD, Ribosomal protein L30/L7E (COG1841): Gferi_RS17485 (WP_069978750.1, 60 aa)
- RpmE, Ribosomal protein L31 (COG0254): Gferi_RS11170 (WP_069976451.1, 66 aa)
- RpmF, Ribosomal protein L32 (COG0333): Gferi_RS01595 (WP_069973951.1, 59 aa)
- RpmG, Ribosomal protein L33 (COG0267): Gferi_RS17310 (WP_069978675.1, 49 aa)
- RpmH, Ribosomal protein L34 (COG0230): Gferi_RS13265 (WP_069977218.1, 44 aa)
- RpmI, Ribosomal protein L35 (COG0291): Gferi_RS04090 (WP_069974377.1, 65 aa)
- RpmJ, Ribosomal protein L36 (COG0257): Gferi_RS17520 (WP_069978764.1, 37 aa)
